Organism: Streptomyces triticagri. Proteins placed by automatic annotation (unreviewed entries).

Member: coproporphyrinogen III oxidase (coproporphyrin-forming) (EC 1.3.3.15). Genes: hemG (DY218_23970, A0A372LZV4)
  coproporphyrinogen III + 3 O2 = coproporphyrin III + 3 H2O2 [RHEA:43436]
Member: coproporphyrin ferrochelatase (EC 4.99.1.9). Genes: cpfC (DY218_29935, A0A372LWE9)
  Fe-coproporphyrin III + 2 H(+) = coproporphyrin III + Fe(2+) [RHEA:49572]

Pathway: protoheme biosynthesis (porphyrin-containing compound metabolism) in Streptomyces triticagri.
